Phenylacetate degradation in Actinomadura harenae

Class: Aromatic compound metabolism. Proteins placed by automatic annotation (unreviewed entries).

Member: phenylacetate--CoA ligase (EC 6.2.1.30). Genes: EBO15_33880 (A0A3M2LNK4)
  2-phenylacetate + ATP + CoA = phenylacetyl-CoA + AMP + diphosphate [RHEA:20956]
